Regulon: Araha.3868s0001 targets
Species: Arabidopsis halleri
Database: PlantRegMap
Method: promoter scan with the factor's binding motif, no further support

Genes with the motif in their promoter (459):
Araha.17634s0003, Araha.7888s0003, Araha.70183s0001, Araha.6095s0001, Araha.7904s0002, Araha.7600s0001, Araha.1071s0002, Araha.8200s0003, Araha.4706s0039, Araha.5597s0006, Araha.6174s0032, Araha.0408s0010, Araha.15988s0001, Araha.1657s0002, Araha.3305s0002, Araha.58822s0003, Araha.53902s0001, Araha.10452s0001, Araha.6678s0002, Araha.16400s0011, Araha.6345s0006, Araha.25430s0001, Araha.11756s0167, Araha.12817s0004, Araha.5498s0022,
Araha.3093s0012, Araha.31329s0004, Araha.38516s0001, Araha.54531s0001, Araha.4014s0003, Araha.56160s0001, Araha.6538s0008, Araha.55258s0001, Araha.0049s0002, Araha.1484s0005, Araha.7188s0005, Araha.15288s0002, Araha.31722s0001, Araha.29531s0010, Araha.1448s0007, Araha.58195s0001, Araha.24127s0012, Araha.2212s0002, Araha.4747s0011, Araha.12133s0002, Araha.13863s0004, Araha.43105s0001, Araha.10135s0005, Araha.17897s0003, Araha.27748s0002,
Araha.10230s0015, Araha.17874s0002, Araha.4996s0017, Araha.8819s0005, Araha.13406s0006, Araha.1325s0001, Araha.15627s0007, Araha.1578s0024, Araha.10817s0002, Araha.4056s0002, Araha.18501s0001, Araha.1325s0003, Araha.11756s0157, Araha.14378s0004, Araha.5826s0008, Araha.29023s0003, Araha.8237s0001, Araha.3774s0001, Araha.3495s0014, Araha.35400s0002, Araha.8967s0002, Araha.5506s0006, Araha.16220s0001, Araha.27096s0006, Araha.66166s0001,
Araha.15608s0003, Araha.0625s0003, Araha.11756s0032, Araha.11756s0292, Araha.11756s0357, Araha.3597s0004, Araha.38956s0001, Araha.39975s0004, Araha.24650s0004, Araha.3916s0007, Araha.4024s0015, Araha.6365s0016, Araha.23115s0001, Araha.9128s0004, Araha.54488s0001, Araha.10896s0003, Araha.14813s0004, Araha.12076s0002, Araha.7068s0004, Araha.2119s0006, Araha.14088s0004, Araha.10817s0004, Araha.46857s0001, Araha.15627s0008, Araha.1089s0013,
Araha.7406s0022, Araha.2822s0003, Araha.12028s0002, Araha.8312s0005, Araha.7024s0003, Araha.4280s0008, Araha.2597s0020, Araha.28698s0002, Araha.6004s0003, Araha.1407s0049, Araha.5714s0003, Araha.0863s0008, Araha.41179s0002, Araha.7406s0023, Araha.34335s0003, Araha.39620s0007, Araha.5826s0011, Araha.25099s0003, Araha.7283s0013, Araha.1578s0023, Araha.69480s0001, Araha.2490s0017, Araha.7279s0001, Araha.28137s0002, Araha.7961s0007,
Araha.4200s0009, Araha.17146s0001, Araha.14723s0003, Araha.16118s0006, Araha.10851s0001, Araha.56367s0003, Araha.7402s0005, Araha.27704s0002, Araha.41332s0002, Araha.31973s0003, Araha.9554s0002, Araha.0018s0031, Araha.6102s0002, Araha.43842s0001, Araha.6251s0001, Araha.1786s0005, Araha.23995s0003, Araha.19350s0003, Araha.5004s0001, Araha.37020s0001, Araha.6292s0001, Araha.19411s0002, Araha.67487s0001, Araha.3837s0010, Araha.44066s0001,
Araha.1325s0007, Araha.32752s0001, Araha.4940s0013, Araha.13092s0001, Araha.3212s0004, Araha.5498s0006, Araha.4543s0006, Araha.1325s0005, Araha.3093s0011, Araha.13465s0003, Araha.7538s0004, Araha.6824s0002, Araha.3538s0004, Araha.15719s0014, Araha.20236s0001, Araha.8830s0003, Araha.11756s0215, Araha.61722s0001, Araha.10973s0002, Araha.11756s0041, Araha.8800s0003, Araha.27014s0009, Araha.14454s0005, Araha.21275s0003, Araha.0299s0002,
Araha.10539s0001, Araha.1353s0007, Araha.1415s0002, Araha.29831s0002, Araha.31673s0010, Araha.0337s0001, Araha.13010s0001, Araha.11756s0377, Araha.1545s0012, Araha.10896s0002, Araha.10539s0004, Araha.11756s0278, Araha.4996s0008, Araha.0767s0004, Araha.8636s0002, Araha.5540s0002, Araha.31534s0002, Araha.10499s0009, Araha.30823s0001, Araha.3020s0004, Araha.10203s0003, Araha.32726s0001, Araha.3034s0040, Araha.1407s0017, Araha.6120s0002,
Araha.14227s0009, Araha.3685s0005, Araha.9365s0001, Araha.5366s0008, Araha.18332s0001, Araha.35673s0003, Araha.56826s0002, Araha.5106s0005, Araha.11756s0279, Araha.20653s0006, Araha.11756s0089, Araha.32416s0005, Araha.5510s0002, Araha.53528s0001, Araha.7395s0008, Araha.8717s0001, Araha.33943s0001, Araha.66571s0002, Araha.11658s0003, Araha.5354s0009, Araha.37467s0001, Araha.2687s0004, Araha.13048s0009, Araha.6396s0019, Araha.18703s0002,
Araha.0650s0010, Araha.55677s0001, Araha.32525s0001, Araha.2754s0006, Araha.6755s0001, Araha.10976s0002, Araha.26578s0004, Araha.1264s0006, Araha.23368s0020, Araha.38268s0001, Araha.22383s0001, Araha.47992s0001, Araha.8888s0002, Araha.0387s0003, Araha.9891s0002, Araha.7962s0008, Araha.8193s0002, Araha.35580s0001, Araha.39200s0004, Araha.11756s0271, Araha.3626s0009, Araha.23851s0001, Araha.18865s0002, Araha.22681s0003, Araha.3362s0048,
Araha.5731s0001, Araha.16400s0004, Araha.13291s0005, Araha.0393s0001, Araha.0407s0002, Araha.13031s0003, Araha.6040s0002, Araha.20296s0001, Araha.41742s0002, Araha.39620s0003, Araha.18637s0004, Araha.65962s0001, Araha.58172s0007, Araha.1610s0027, Araha.19039s0002, Araha.8634s0001, Araha.12776s0005, Araha.6859s0003, Araha.2866s0003, Araha.14613s0002, Araha.21592s0001, Araha.23593s0004, Araha.3284s0031, Araha.1835s0004, Araha.11756s0034,
Araha.6618s0002, Araha.1325s0004, Araha.35673s0004, Araha.2687s0011, Araha.1298s0011, Araha.8490s0012, Araha.49666s0003, Araha.21241s0002, Araha.0059s0001, Araha.31859s0001, Araha.21181s0001, Araha.9293s0002, Araha.27996s0007, Araha.8674s0001, Araha.14017s0001, Araha.2821s0001, Araha.8705s0004, Araha.5918s0001, Araha.10305s0002, Araha.3495s0020, Araha.39991s0005, Araha.0626s0001, Araha.16250s0002, Araha.1578s0016, Araha.29378s0001,
Araha.3205s0028, Araha.5864s0002, Araha.29758s0001, Araha.20986s0003, Araha.26259s0001, Araha.28943s0004, Araha.16688s0005, Araha.29887s0001, Araha.1635s0006, Araha.4249s0014, Araha.5185s0003, Araha.3182s0008, Araha.6329s0002, Araha.0436s0001, Araha.2687s0008, Araha.6396s0016, Araha.24753s0001, Araha.28137s0003, Araha.18064s0002, Araha.6332s0001, Araha.21679s0003, Araha.22087s0002, Araha.1089s0014, Araha.14397s0008, Araha.4542s0002,
Araha.4538s0003, Araha.25362s0001, Araha.4729s0002, Araha.2941s0001, Araha.2504s0008, Araha.7208s0005, Araha.2258s0002, Araha.1561s0003, Araha.1501s0003, Araha.15905s0001, Araha.28926s0002, Araha.8625s0003, Araha.2506s0017, Araha.6503s0002, Araha.30823s0002, Araha.11551s0022, Araha.8888s0003, Araha.26365s0009, Araha.23826s0001, Araha.11752s0001, Araha.24127s0008, Araha.6761s0006, Araha.4531s0012, Araha.20986s0002, Araha.4744s0005,
Araha.2056s0007, Araha.15705s0010, Araha.6032s0001, Araha.21704s0002, Araha.7846s0002, Araha.1786s0001, Araha.1545s0018, Araha.28926s0003, Araha.26563s0001, Araha.1918s0001, Araha.1822s0003, Araha.12227s0004, Araha.20719s0004, Araha.3626s0008, Araha.20257s0001, Araha.15624s0004, Araha.4386s0001, Araha.11756s0122, Araha.7109s0001, Araha.15540s0001, Araha.25299s0010, Araha.21099s0001, Araha.6678s0001, Araha.11756s0198, Araha.11756s0077,
Araha.10203s0001, Araha.0765s0002, Araha.14524s0007, Araha.14034s0003, Araha.41376s0001, Araha.12090s0006, Araha.11756s0033, Araha.4221s0004, Araha.7878s0001, Araha.14007s0004, Araha.8553s0006, Araha.27603s0001, Araha.27649s0001, Araha.38020s0001, Araha.12053s0003, Araha.12494s0005, Araha.24158s0007, Araha.33776s0006, Araha.17241s0002, Araha.4197s0009, Araha.8824s0003, Araha.17470s0009, Araha.6292s0002, Araha.5150s0003, Araha.39826s0001,
Araha.18842s0002, Araha.23511s0002, Araha.0443s0012, Araha.5354s0007, Araha.3112s0004, Araha.11756s0161, Araha.11756s0051, Araha.13855s0001, Araha.3093s0001, Araha.4027s0002, Araha.65387s0006, Araha.4056s0025, Araha.24414s0002, Araha.7538s0005, Araha.18459s0004, Araha.7612s0017, Araha.7513s0003, Araha.12348s0005, Araha.4425s0017, Araha.43167s0001, Araha.6774s0001, Araha.3515s0004, Araha.11357s0007, Araha.15563s0002, Araha.13466s0001,
Araha.3199s0027, Araha.51821s0001, Araha.8832s0002, Araha.21478s0001, Araha.25182s0008, Araha.69440s0001, Araha.38479s0001, Araha.25486s0003, Araha.34958s0001, Araha.35607s0004, Araha.4014s0002, Araha.23851s0002, Araha.18435s0001, Araha.12581s0005, Araha.5579s0002, Araha.1853s0005, Araha.10079s0010, Araha.2633s0001, Araha.11756s0356, Araha.3424s0001, Araha.4536s0005, Araha.51735s0001, Araha.0971s0015, Araha.17508s0003, Araha.40074s0003,
Araha.4309s0016, Araha.9536s0012, Araha.39122s0002, Araha.10959s0002, Araha.14524s0008, Araha.39079s0002, Araha.3916s0006, Araha.7423s0001, Araha.9089s0003
